L-phenylalanine biosynthesis in Acidithiobacillus ferrooxidans

Class: Amino-acid biosynthesis. Proteins placed by automatic annotation (unreviewed entries).

Sub-pathway: phenylpyruvate from prephenate
Step 1 of 1: prephenate dehydratase (EC 4.2.1.51); chorismate mutase (EC 5.4.99.5). Genes: A4H96_15200 (A0A179B790), DN052_02490 (A0A2W1KHP9)
  prephenate + H(+) = 3-phenylpyruvate + CO2 + H2O [RHEA:21648]
  chorismate = prephenate [RHEA:13897]
